D-ribose degradation in Tindallia magadiensis

Class: Carbohydrate metabolism. Proteins placed by automatic annotation (unreviewed entries).

Sub-pathway: D-ribose 5-phosphate from beta-D-ribopyranose
Step 1 of 2: D-ribose pyranase (EC 5.4.99.62). Genes: rbsD (SAMN05192551_10823, A0A1I3G5Y7)
  beta-D-ribopyranose = beta-D-ribofuranose [RHEA:25432]
Step 2 of 2: ribokinase (EC 2.7.1.15). Genes: rbsK (SAMN05192551_101352, A0A1I3AQH4)
  D-ribose + ATP = D-ribose 5-phosphate + ADP + H(+) [RHEA:13697]
